Pathway: Base excision repair - Limnospira fusiformis
KEGG pathway lfs03410
Organism: Limnospira fusiformis (Prokaryotes > Bacteria > Cyanobacteriota > Limnospira)
Genes are placed on KEGG's reference pathway by orthology. The organism may not use every step.
Class: Genetic Information Processing > Replication and repair

[Genes]
  nth (HFV01_17770): endonuclease III [K10773; EC 3.2.2.-, 4.2.99.18]
  HFV01_13090: DNA-formamidopyrimidine glycosylase [K10563; EC 3.2.2.23, 4.2.99.18]
  HFV01_25405: uracil-DNA glycosylase [K21929; EC 3.2.2.27]
  xth (HFV01_06400): exodeoxyribonuclease III [K01142; EC 3.1.11.2]
  recJ (HFV01_11975): single-stranded-DNA-specific exonuclease RecJ [K07462; EC 3.1.-.-]
  recJ (HFV01_16550): single-stranded-DNA-specific exonuclease RecJ [K07462; EC 3.1.-.-]
  ligA (HFV01_07975): NAD-dependent DNA ligase LigA [K01972; EC 6.5.1.2]
